Aminoacyl-tRNA biosynthesis - Altererythrobacter epoxidivorans
KEGG pathway aep00970
Organism: Altererythrobacter epoxidivorans (Prokaryotes > Bacteria > Alphaproteobacteria > Altererythrobacter)
Projected from a reference pathway through KEGG orthologs, so not all of it need apply to this organism.
Class: Genetic Information Processing > Translation

[Reactions]
- L-Tyrosine => L-Tyrosyl-tRNA(Tyr). ATP + L-Tyrosine + tRNA(Tyr) <=> AMP + Diphosphate + L-Tyrosyl-tRNA(Tyr) (R02918, EC 6.1.1.1). Catalysed by tyrosyl-tRNA synthetase: AMC99_01127.
- L-Alanine => L-Alanyl-tRNA. ATP + L-Alanine + tRNA(Ala) <=> AMP + Diphosphate + L-Alanyl-tRNA (R03038, EC 6.1.1.7). Catalysed by alanyl-tRNA synthetase: AMC99_01465.
- L-Arginine => L-Arginyl-tRNA(Arg). ATP + L-Arginine + tRNA(Arg) <=> AMP + Diphosphate + L-Arginyl-tRNA(Arg) (R03646, EC 6.1.1.19). Catalysed by arginyl-tRNA synthetase: AMC99_01915.
- L-Asparaginyl-tRNA(Asn) => L-Aspartyl-tRNA(Asn). L-Asparaginyl-tRNA(Asn) + L-Glutamate + Orthophosphate + ADP <=> L-Aspartyl-tRNA(Asn) + L-Glutamine + ATP + H2O (R04212, EC 6.3.5.6). Catalysed by aspartyl-tRNA(Asn)/glutamyl-tRNA(Gln) amidotransferase subunit A: AMC99_01959; aspartyl-tRNA(Asn)/glutamyl-tRNA(Gln) amidotransferase subunit B: AMC99_01956; aspartyl-tRNA(Asn)/glutamyl-tRNA(Gln) amidotransferase subunit C: AMC99_01960.
- L-Cysteine => L-Cysteinyl-tRNA(Cys). ATP + L-Cysteine + tRNA(Cys) <=> AMP + Diphosphate + L-Cysteinyl-tRNA(Cys) (R03650, EC 6.1.1.16). Catalysed by cysteinyl-tRNA synthetase: AMC99_01644.
- Glutaminyl-tRNA => L-Glutamyl-tRNA(Gln). Glutaminyl-tRNA + L-Glutamate + Orthophosphate + ADP <=> L-Glutamyl-tRNA(Gln) + L-Glutamine + ATP + H2O (R03905, EC 6.3.5.7). Catalysed by aspartyl-tRNA(Asn)/glutamyl-tRNA(Gln) amidotransferase subunit A: AMC99_01959; aspartyl-tRNA(Asn)/glutamyl-tRNA(Gln) amidotransferase subunit B: AMC99_01956; aspartyl-tRNA(Asn)/glutamyl-tRNA(Gln) amidotransferase subunit C: AMC99_01960.
- Glycine => Glycyl-tRNA(Gly). ATP + Glycine + tRNA(Gly) <=> AMP + Diphosphate + Glycyl-tRNA(Gly) (R03654, EC 6.1.1.14). Catalysed by glycyl-tRNA synthetase alpha chain: AMC99_01113; glycyl-tRNA synthetase beta chain: AMC99_01115.
- L-Histidine => L-Histidyl-tRNA(His). ATP + L-Histidine + tRNA(His) <=> AMP + Diphosphate + L-Histidyl-tRNA(His) (R03655, EC 6.1.1.21). Catalysed by histidyl-tRNA synthetase: AMC99_02774.
- L-Isoleucine => L-Isoleucyl-tRNA(Ile). ATP + L-Isoleucine + tRNA(Ile) <=> AMP + Diphosphate + L-Isoleucyl-tRNA(Ile) (R03656, EC 6.1.1.5). Catalysed by isoleucyl-tRNA synthetase: AMC99_02646.
- L-Leucine => L-Leucyl-tRNA. ATP + L-Leucine + tRNA(Leu) <=> AMP + Diphosphate + L-Leucyl-tRNA (R03657, EC 6.1.1.4). Catalysed by leucyl-tRNA synthetase: AMC99_02390.
- L-Lysine => L-Lysyl-tRNA. ATP + L-Lysine + tRNA(Lys) <=> AMP + Diphosphate + L-Lysyl-tRNA (R03658, EC 6.1.1.6). Catalysed by lysyl-tRNA synthetase, class I: AMC99_00626.
- L-Methionine => L-Methionyl-tRNA. ATP + L-Methionine + tRNA(Met) <=> AMP + Diphosphate + L-Methionyl-tRNA (R03659, EC 6.1.1.10). Catalysed by methionyl-tRNA synthetase: AMC99_01181.
- L-Methionyl-tRNA + 10-Formyltetrahydrofolate <=> Tetrahydrofolate + N-Formylmethionyl-tRNA (R03940, EC 2.1.2.9). Catalysed by methionyl-tRNA formyltransferase: AMC99_01789.
- L-Phenylalanine => L-Phenylalanyl-tRNA(Phe). ATP + L-Phenylalanine + tRNA(Phe) <=> AMP + Diphosphate + L-Phenylalanyl-tRNA(Phe) (R03660, EC 6.1.1.20). Catalysed by phenylalanyl-tRNA synthetase alpha chain: AMC99_02698; phenylalanyl-tRNA synthetase beta chain: AMC99_02699.
- L-Proline => L-Prolyl-tRNA(Pro). ATP + L-Proline + tRNA(Pro) <=> AMP + Diphosphate + L-Prolyl-tRNA(Pro) (R03661, EC 6.1.1.15). Catalysed by prolyl-tRNA synthetase: AMC99_01168.
- L-Serine => L-Seryl-tRNA(Ser). ATP + L-Serine + tRNA(Ser) <=> AMP + Diphosphate + L-Seryl-tRNA(Ser) (R03662, EC 6.1.1.11). Catalysed by seryl-tRNA synthetase: AMC99_02026.
- L-Threonine => L-Threonyl-tRNA(Thr). ATP + L-Threonine + tRNA(Thr) <=> AMP + Diphosphate + L-Threonyl-tRNA(Thr) (R03663, EC 6.1.1.3). Catalysed by threonyl-tRNA synthetase: AMC99_02408.
- L-Tryptophan => L-Tryptophanyl-tRNA(Trp). ATP + L-Tryptophan + tRNA(Trp) <=> AMP + Diphosphate + L-Tryptophanyl-tRNA(Trp) (R03664, EC 6.1.1.2). Catalysed by tryptophanyl-tRNA synthetase: AMC99_00250.
- L-Valine => L-Valyl-tRNA(Val). ATP + L-Valine + tRNA(Val) <=> AMP + Diphosphate + L-Valyl-tRNA(Val) (R03665, EC 6.1.1.9). Catalysed by valyl-tRNA synthetase: AMC99_01973.
- L-Aspartate => L-Aspartyl-tRNA(Asp). tRNA(Asp) + L-Aspartate + ATP <=> L-Aspartyl-tRNA(Asp) + Diphosphate + AMP (R05577, EC 6.1.1.12). Catalysed by aspartyl-tRNA synthetase: AMC99_00724.
- L-Glutamate => L-Glutamyl-tRNA(Glu). tRNA(Glu) + L-Glutamate + ATP <=> L-Glutamyl-tRNA(Glu) + Diphosphate + AMP (R05578, EC 6.1.1.17). Catalysed by glutamyl-tRNA synthetase: AMC99_01234, AMC99_02811.
- L-Serine => L-Seryl-tRNA(Sec). ATP + L-Serine + tRNA(Sec) <=> AMP + Diphosphate + L-Seryl-tRNA(Sec) (R08218, EC 6.1.1.11). Catalysed by seryl-tRNA synthetase: AMC99_02026.

[Other genes on the map]
- AMC99_01417: tRNA-Ala [K14218]
- AMC99_02119: tRNA-Ala [K14218]
- AMC99_00940: tRNA-Arg [K14219]
- AMC99_01215: tRNA-Arg [K14219]
- AMC99_01712: tRNA-Arg [K14219]
- AMC99_02460: tRNA-Arg [K14219]
- AMC99_00961: tRNA-Asn [K14220]
- AMC99_00977: tRNA-Asp [K14221]
- AMC99_00330: tRNA-Cys [K14222]
- AMC99_00298: tRNA-Gln [K14223]
- AMC99_01596: tRNA-Gln [K14223]
- AMC99_01030: tRNA-Glu [K14224]
- AMC99_00362: tRNA-Gly [K14225]
- AMC99_02270: tRNA-Gly [K14225]
- AMC99_02670: tRNA-Gly [K14225]
- AMC99_00699: tRNA-His [K14226]
- AMC99_02120: tRNA-Ile [K14227]
- AMC99_00023: tRNA-Leu [K14228]
- AMC99_00996: tRNA-Leu [K14228]
- AMC99_02006: tRNA-Leu [K14228]
- AMC99_02258: tRNA-Leu [K14228]
- AMC99_02431: tRNA-Leu [K14228]
- AMC99_01093: tRNA-Lys [K14229]
- AMC99_02224: tRNA-Lys [K14229]
- AMC99_00639: tRNA-Met [K14230]
- AMC99_00729: tRNA-Met [K14230]
- AMC99_02116: tRNA-Met [K14230]
- AMC99_00516: tRNA-Phe [K14231]
- AMC99_00638: tRNA-Pro [K14232]
- AMC99_00651: tRNA-Pro [K14232]
- AMC99_00972: tRNA-Pro [K14232]
- AMC99_00460: tRNA-Ser [K14233]
- AMC99_00748: tRNA-Ser [K14233]
- AMC99_01175: tRNA-Ser [K14233]
- AMC99_02151: tRNA-Ser [K14233]
- AMC99_00331: tRNA-Thr [K14234]
- AMC99_01819: tRNA-Thr [K14234]
- AMC99_02654: tRNA-Thr [K14234]
- AMC99_02200: tRNA-Trp [K14235]
- AMC99_00678: tRNA-Tyr [K14236]
- AMC99_01459: tRNA-Val [K14237]
- AMC99_01795: tRNA-Val [K14237]
- AMC99_02019: tRNA-Val [K14237]
